Organism: Mucilaginibacter pedocola. Proteins placed by automatic annotation (unreviewed entries).

Sub-pathway: CDP-diacylglycerol from sn-glycerol 3-phosphate
Step 3 of 3: phosphatidate cytidylyltransferase (EC 2.7.7.41). Genes: BC343_19775 (A0A1S9PJU6)
  a 1,2-diacyl-sn-glycero-3-phosphate + CTP + H(+) = a CDP-1,2-diacyl-sn-glycerol + diphosphate [RHEA:16229]

Pathway: CDP-diacylglycerol biosynthesis (phospholipid metabolism) in Mucilaginibacter pedocola.
